Galactose metabolism - Campylobacter rectus
KEGG pathway crx00052
Organism: Campylobacter rectus (Prokaryotes > Bacteria > Campylobacterota > Campylobacter)
Genes are placed on KEGG's reference pathway by orthology. The organism may not use every step.
Class: Metabolism > Carbohydrate metabolism

## Reactions
UDP-alpha-D-galactose <=> UDP-glucose. UDP-glucose <=> UDP-alpha-D-galactose (R00291, EC 5.1.3.2). Catalysed by UDP-glucose 4-epimerase: gne (CRECT_1685).
D-Glucose 1-phosphate <=> UDP-glucose. UTP + D-Glucose 1-phosphate <=> Diphosphate + UDP-glucose (R00289, EC 2.7.7.9). Catalysed by UTP--glucose-1-phosphate uridylyltransferase: galU (CRECT_0647).
D-Glucose 1-phosphate <=> alpha-D-Glucose 6-phosphate (R00959, EC 5.4.2.2). Catalysed by phosphomannomutase / phosphoglucomutase: CRECT_0851.
